Organism: Phocaeicola massiliensis B84634 = Timone 84634 = DSM 17679 = JCM 13223. Proteins placed by automatic annotation (unreviewed entries).

Member: D-alanine--D-alanine ligase (EC 6.3.2.4). Genes: ddl (HMPREF1534_02474, U6RD53)
  2 D-alanine + ATP = D-alanyl-D-alanine + ADP + phosphate + H(+) [RHEA:11224]
Member: UDP-N-acetylmuramate dehydrogenase (EC 1.3.1.98). Genes: murB (HMPREF1534_00398, U6RQH3)
  UDP-N-acetyl-alpha-D-muramate + NADP(+) = UDP-N-acetyl-3-O-(1-carboxyvinyl)-alpha-D-glucosamine + NADPH + H(+) [RHEA:12248]
Member: UDP-N-acetylmuramoyl-L-alanine--D-glutamate ligase (EC 6.3.2.9). Genes: murD (HMPREF1534_02846, U6RED9)
  UDP-N-acetyl-alpha-D-muramoyl-L-alanine + D-glutamate + ATP = UDP-N-acetyl-alpha-D-muramoyl-L-alanyl-D-glutamate + ADP + phosphate + H(+) [RHEA:16429]
Member: UDP-N-acetylglucosamine 1-carboxyvinyltransferase (EC 2.5.1.7). Genes: murA (HMPREF1534_03056, U6RDI3)
  phosphoenolpyruvate + UDP-N-acetyl-alpha-D-glucosamine = UDP-N-acetyl-3-O-(1-carboxyvinyl)-alpha-D-glucosamine + phosphate [RHEA:18681]
Member: UDP-N-acetylmuramate--L-alanine ligase (EC 6.3.2.8). Genes: murC (HMPREF1534_02843, U6RAQ3)
  UDP-N-acetyl-alpha-D-muramate + L-alanine + ATP = UDP-N-acetyl-alpha-D-muramoyl-L-alanine + ADP + phosphate + H(+) [RHEA:23372]
Member: UDP-N-acetylmuramoyl-L-alanyl-D-glutamate--2,6-diaminopimelate ligase (EC 6.3.2.13). Genes: murE (HMPREF1534_02848, U6RAQ7)
  UDP-N-acetyl-alpha-D-muramoyl-L-alanyl-D-glutamate + meso-2,6-diaminopimelate + ATP = UDP-N-acetyl-alpha-D-muramoyl-L-alanyl-gamma-D-glutamyl-meso-2,6-diaminopimelate + ADP + phosphate + H(+) [RHEA:23676]
Member: peptidoglycan glycosyltransferase (EC 2.4.99.28). Genes: mtgA (HMPREF1534_01370, U6RKL7)
  [GlcNAc-(1->4)-Mur2Ac(oyl-L-Ala-gamma-D-Glu-L-Lys-D-Ala-D-Ala)](n)-di-trans,octa-cis-undecaprenyl diphosphate + beta-D-GlcNAc-(1->4)-Mur2Ac(oyl-L-Ala-gamma-D-Glu-L-Lys-D-Ala-D-Ala)-di-trans,octa-cis-undecaprenyl diphosphate = [GlcNAc-(1->4)-Mur2Ac(oyl-L-Ala-gamma-D-Glu-L-Lys-D-Ala-D-Ala)](n+1)-di-trans,octa-cis-undecaprenyl diphosphate + di-trans,octa-cis-undecaprenyl diphosphate + H(+) [RHEA:23708]
Member: UDP-N-acetylmuramoyl-tripeptide--D-alanyl-D-alanine ligase (EC 6.3.2.10). Genes: murF (HMPREF1534_02445, U6RFM0)
  D-alanyl-D-alanine + UDP-N-acetyl-alpha-D-muramoyl-L-alanyl-gamma-D-glutamyl-meso-2,6-diaminopimelate + ATP = UDP-N-acetyl-alpha-D-muramoyl-L-alanyl-gamma-D-glutamyl-meso-2,6-diaminopimeloyl-D-alanyl-D-alanine + ADP + phosphate + H(+) [RHEA:28374]
Member: phospho-N-acetylmuramoyl-pentapeptide-transferase (EC 2.7.8.13). Genes: mraY (HMPREF1534_02847, U6RA98)
  UDP-N-acetyl-alpha-D-muramoyl-L-alanyl-gamma-D-glutamyl-meso-2,6-diaminopimeloyl-D-alanyl-D-alanine + di-trans,octa-cis-undecaprenyl phosphate = di-trans,octa-cis-undecaprenyl diphospho-N-acetyl-alpha-D-muramoyl-L-alanyl-D-glutamyl-meso-2,6-diaminopimeloyl-D-alanyl-D-alanine + UMP [RHEA:28386]
Member: undecaprenyldiphospho-muramoylpentapeptide beta-N-acetylglucosaminyltransferase (EC 2.4.1.227). Genes: murG (HMPREF1534_02844, U6RCT9)
  di-trans,octa-cis-undecaprenyl diphospho-N-acetyl-alpha-D-muramoyl-L-alanyl-D-glutamyl-meso-2,6-diaminopimeloyl-D-alanyl-D-alanine + UDP-N-acetyl-alpha-D-glucosamine = di-trans,octa-cis-undecaprenyl diphospho-[N-acetyl-alpha-D-glucosaminyl-(1->4)]-N-acetyl-alpha-D-muramoyl-L-alanyl-D-glutamyl-meso-2,6-diaminopimeloyl-D-alanyl-D-alanine + UDP + H(+) [RHEA:31227]
Other members. Genes: HMPREF1534_03856 (U6R7X1)

Pathway: peptidoglycan biosynthesis (cell wall biogenesis) in Phocaeicola massiliensis B84634 = Timone 84634 = DSM 17679 = JCM 13223.
